Tricarboxylic acid cycle in Shigella flexneri

Class: Carbohydrate metabolism. Proteins placed by automatic annotation (unreviewed entries).

Sub-pathway: isocitrate from oxaloacetate
Step 1 of 2: citrate synthase (unknown stereospecificity) (EC 2.3.3.16); citrate (Si)-synthase (EC 2.3.3.1). Genes: gltA (SF0577, A0A0H2UXU2)
  oxaloacetate + acetyl-CoA + H2O = citrate + CoA + H(+) [RHEA:16845]
Step 2 of 2: aconitate hydratase (EC 4.2.1.3). Genes: acnA (SF1280, A0A0H2VWM2)
  citrate = D-threo-isocitrate [RHEA:10336]
Step 2 of 2: aconitate hydratase (EC 4.2.1.3); 2-methylisocitrate dehydratase (EC 4.2.1.99). Genes: acnB (SF0115, A0A0H2UX03)
  citrate = D-threo-isocitrate [RHEA:10336]
  (2S,3R)-3-hydroxybutane-1,2,3-tricarboxylate = 2-methyl-cis-aconitate + H2O [RHEA:17941]

Sub-pathway: succinate from succinyl-CoA (ligase route)
Step 1 of 1: succinate--CoA ligase (ADP-forming) (EC 6.2.1.5); succinate--CoA ligase (GDP-forming) (EC 6.2.1.4). Genes: sucD (SF0568, A0A384L4W3)
  succinate + ATP + CoA = succinyl-CoA + ADP + phosphate [RHEA:17661]
  GTP + succinate + CoA = succinyl-CoA + GDP + phosphate [RHEA:22120]

Sub-pathway: fumarate from succinate (eukaryal route)
Step 1 of 1: succinate dehydrogenase (EC 1.3.5.1). Genes: sdhA (SF0574, A0A0H2VVD2)
  a quinone + succinate = fumarate + a quinol [RHEA:40523]
